A KEGG organism pathway
Organism: Achromobacter aegrifaciens (Prokaryotes > Bacteria > Betaproteobacteria > Achromobacter)
Derived from the reference map by orthology, which does not show that the pathway is active here.

Reactions:
  L-Glutamate => L-Glutamyl 5-phosphate. ATP + L-Glutamate <=> ADP + L-Glutamyl 5-phosphate (R00239, EC 2.7.2.11). Catalysed by glutamate 5-kinase: proB (RA224_30170).
  L-Glutamyl 5-phosphate => L-Glutamate 5-semialdehyde. L-Glutamate 5-semialdehyde + Orthophosphate + NADP+ <=> L-Glutamyl 5-phosphate + NADPH + H+ (R03313, EC 1.2.1.41). Catalysed by glutamate-5-semialdehyde dehydrogenase: RA224_08220.

Name of this pathway: Carbapenem biosynthesis - Achromobacter aegrifaciens
KEGG pathway aaeg00332
Class: Metabolism > Biosynthesis of other secondary metabolites

Carbapenems are broad-spectrum beta-lactam antibiotics, which are often considered as the antibiotics of last resort. A naturally occurring carbapenem, thienamycin, was first discovered in Streptomyces cattleya. This diagram shows how a simple carbapenem, carbapenem-3-carboxylate, is synthesized from malonyl-CoA and pyrroline-5-carboxylate. For structurally complex carbapenems, such as thienamycin, olivanic acid, epi-thienamycin and carbapenems of the OA-6129 group, uncertainty remains about the mechanism and timing for the inversion of the C-5 carbapenam bridgehead, the desaturation of the C-2/C-3 bond and the attachment of the C-2 and C-6 side chains.
